One subsystem of EMBL GEMs Rhodococcus maanshanensis NBRC 100610, a genome-scale metabolic model of Rhodococcus maanshanensis NBRC 100610: 5 reactions and 2 genes.
The model file names no subsystems; reactions are grouped by the subsystem or pathway that their identifiers have in BiGG, VMH, KEGG or MetaCyc, so a group may be only a fragment of its pathway.

- H+ + NADH + O2 + 4-Hydroxyphenylacetate → H2O + NAD+ + 3-4-Dihydroxyphenylacetate in the cytosol. 4 hydroxyphenylacetate 3 monooxygenase nadh (EC 1.14.14.9), encoded by WP_072753024.1.
- O2 + 3-4-Dihydroxyphenylacetate → H+ + 2-Hydroxy-5-carboxymethylmuconate-Semialdehyde in the cytosol. 3 4 dihydroxyphenylacetate 2 3 dioxygenase (EC 1.13.11.15), no gene assigned.
- H2O + NAD+ + 2-Hydroxy-5-carboxymethylmuconate-Semialdehyde → 2 H+ + NADH + 5-Carboxymethyl-2-hydroxymuconate in the cytosol. 4 carboxy 2 hydroxymuconate 6 semialdehyde dehydrogenase (EC 1.2.1.60), no gene assigned.
- 5-Carboxymethyl-2-hydroxymuconate → 5-Carboxy-2-oxohept-3-enedioate in the cytosol. 5 carboxymethyl 2 hydroxymuconate delta isomerase (EC 5.3.3.10), no gene assigned.
- H+ + 5-Carboxy-2-oxohept-3-enedioate → CO2 + 2-Hydroxyhepta-2-4-dienedioate in the cytosol. 5 carboxy 2 oxohept 3 enedioate decarboxylation, encoded by WP_072750159.1.

Genes: WP_072753024.1, WP_072750159.1

Subsystem: 4 hydroxyphenylacetate catabolism